Organism: Mus musculus
Source: Rat Genome Database disease ontology annotations
Evidence codes: ISO sequence orthology

Genes annotated directly (1):
- Pthlh (parathyroid hormone-like peptide): ISO from OMIM; ISO from ClinVar PMID:25741868

Disease: brachydactyly type E2
A characterized byautosomal dominant inheritance of short stature, tooth abnormalities, and short metacarpals and metatarsals that has material basis in heterozygous mutation in the PTHLH gene on chromosome 12p.
Identifier: DOID:0110976
Synonyms: BDE2; PTHLH-RELATED CONDITION
Parent terms: is a genetic disease; is a Congenital Foot Deformities; is a Congenital Hand Deformities; is a Growth Disorders; is a Brachydactyly, Type E
